Pyruvate metabolism - Qiania dongpingensis
KEGG pathway qdo00620
Organism: Qiania dongpingensis (Prokaryotes > Bacteria > Clostridia > Qiania)
Genes are placed on KEGG's reference pathway by orthology. The organism may not use every step.
Class: Metabolism > Carbohydrate metabolism

## Phosphate acetyltransferase-acetate kinase pathway, acetyl-CoA => acetate (module M00579, complete in this genome)
1. Acetyl-CoA <=> Acetyl phosphate. Acetyl-CoA + Orthophosphate <=> CoA + Acetyl phosphate (R00230, EC 2.3.1.8). Catalysed by phosphate acetyltransferase: pta (H9Q78_01670).
2. Acetyl phosphate <=> Acetate. ATP + Acetate <=> ADP + Acetyl phosphate (R00315, EC 2.7.2.1). Catalysed by acetate kinase: H9Q78_13585.

## Further reactions
- Pyruvate <=> Acetyl-CoA. 2 Reduced ferredoxin + Acetyl-CoA + CO2 + 2 H+ <=> 2 Oxidized ferredoxin + Pyruvate + CoA (R01196, EC 1.2.7.1, 1.2.7.11). Catalysed by 2-oxoglutarate/2-oxoacid ferredoxin oxidoreductase subunit alpha: H9Q78_02300; 2-oxoglutarate/2-oxoacid ferredoxin oxidoreductase subunit beta: H9Q78_02295; pyruvate-ferredoxin/flavodoxin oxidoreductase: nifJ (H9Q78_12485).
- Pyruvate <=> Acetyl-CoA. Pyruvate + CoA + Oxidized flavodoxin <=> Acetyl-CoA + CO2 + Reduced flavodoxin (R10866, EC 1.2.8.1). Catalysed by pyruvate-ferredoxin/flavodoxin oxidoreductase: nifJ.
- Pyruvate <=> Phosphoenolpyruvate. ATP + Pyruvate + Orthophosphate <=> AMP + Phosphoenolpyruvate + Diphosphate (R00206, EC 2.7.9.1). Catalysed by pyruvate, orthophosphate dikinase: ppdK (H9Q78_10285).
- Phosphoenolpyruvate => Pyruvate. ATP + Pyruvate <=> ADP + Phosphoenolpyruvate (R00200, EC 2.7.1.40). Catalysed by pyruvate kinase: pyk (H9Q78_06395).
- (S)-Malate <=> Pyruvate. (S)-Malate + NAD+ <=> Pyruvate + CO2 + NADH + H+ (R00214, EC 1.1.1.38). Catalysed by malate dehydrogenase (oxaloacetate-decarboxylating): H9Q78_09200.
- Acetyl-CoA => Malonyl-CoA. ATP + Acetyl-CoA + HCO3- <=> ADP + Orthophosphate + Malonyl-CoA (R00742, EC 6.4.1.2). Catalysed by acetyl-CoA carboxylase, biotin carboxylase subunit: accC (H9Q78_08565); acetyl-CoA carboxylase biotin carboxyl carrier protein: accB (H9Q78_08555).
- Acetyl-CoA => alpha-Isopropylmalate. alpha-Isopropylmalate + CoA <=> Acetyl-CoA + 3-Methyl-2-oxobutanoic acid + H2O (R01213, EC 2.3.3.13). Catalysed by 2-isopropylmalate synthase: leuA (H9Q78_07185).
- (R)-Lactate <=> Pyruvate. (R)-Lactate + NAD+ <=> Pyruvate + NADH + H+ (R00704, EC 1.1.1.28). Catalysed by D-lactate dehydrogenase: H9Q78_09270.
- Oxaloacetate <=> Phosphoenolpyruvate. ATP + Oxaloacetate <=> ADP + Phosphoenolpyruvate + CO2 (R00341, EC 4.1.1.49). Catalysed by phosphoenolpyruvate carboxykinase (ATP): H9Q78_02315.
- Phosphoenolpyruvate => Pyruvate. Nucleoside triphosphate + Pyruvate <=> NDP + Phosphoenolpyruvate (R02320, EC 2.7.1.40). Catalysed by pyruvate kinase: pyk.
- Oxaloacetate => Pyruvate. Oxaloacetate + 2 Sodium cation <=> Pyruvate + CO2 + 2 Sodium cation (R12212, EC 7.2.4.2). Catalysed by oxaloacetate decarboxylase (Na+ extruding) subunit alpha: H9Q78_00455; oxaloacetate decarboxylase (Na+ extruding) subunit gamma: H9Q78_00440; carboxybiotin decarboxylase: H9Q78_00450, H9Q78_02750.
- (S)-Malate <=> Fumarate. (S)-Malate <=> Fumarate + H2O (R01082, EC 4.2.1.2). Catalysed by fumarate hydratase subunit alpha: H9Q78_08345; fumarate hydratase subunit beta: H9Q78_08350.
- (S)-Lactate <=> Pyruvate. (S)-Lactate + NAD+ <=> Pyruvate + NADH + H+ (R00703, EC 1.1.1.27). Catalysed by L-lactate dehydrogenase: H9Q78_11255.
- Acetaldehyde <=> Acetate. Acetaldehyde + NAD+ + H2O <=> Acetate + NADH + H+ (R00710, EC 1.2.1.3). Catalysed by aldehyde dehydrogenase (NAD+): H9Q78_09790.
- Ethanol <=> Acetaldehyde. Ethanol + NAD+ <=> Acetaldehyde + NADH + H+ (R00754, EC 1.1.1.1). Catalysed by alcohol dehydrogenase: H9Q78_02820, H9Q78_10450.
- (R)-S-Lactoylglutathione => (R)-Lactate. (R)-S-Lactoylglutathione + H2O <=> Glutathione + (R)-Lactate (R01736, EC 3.1.2.6). Catalysed by hydroxyacylglutathione hydrolase: H9Q78_11525.
- Methylglyoxal <=> (S)-Lactaldehyde. (S)-Lactaldehyde + NADP+ <=> Methylglyoxal + NADPH + H+ (R02260, EC 1.1.1.283). Catalysed by methylglyoxal/glyoxal reductase: H9Q78_12500.
- (R)-S-Lactoylglutathione <=> Methylglyoxal. (R)-S-Lactoylglutathione <=> Glutathione + Methylglyoxal (R02530, EC 4.4.1.5). Catalysed by lactoylglutathione lyase: H9Q78_02020, H9Q78_12450.

## Modules complete in this genome
- Phosphate acetyltransferase-acetate kinase pathway, acetyl-CoA => acetate (M00579)
- Pyruvate oxidation, pyruvate => acetyl-CoA (M00307)
